EMBL GEMs Thermobifida cellulosilytica TB100: Lysine metabolism
Organism: Thermobifida cellulosilytica TB100
6 reactions and 4 genes.
The model file names no subsystems; reactions are grouped by the subsystem or pathway that their identifiers have in BiGG, VMH, KEGG or MetaCyc, so a group may be only a fragment of its pathway.

1. Lysine oxygenase, EC 1.13.12.2
   L-Lysine + O2 -> CO2 + H+ + H2O + 5-Aminopentanamide  (cytosol)

2. APENTAMAH, EC 3.5.1.30
   H2O + 5-Aminopentanamide -> 5-Aminopentanoate + Ammonia  (cytosol)
   Genes: WP_083948097.1

3. 5-aminopentanoate:2-oxoglutarate aminotransferase, EC 2.6.1.48
   2-Oxoglutarate + 5-Aminopentanoate <-> L-Glutamate + 5-Oxopentanoate  (cytosol)

4. Glutarate-semialdehyde:NAD+ oxidoreductase, EC 1.2.1.20
   H2O + NAD+ + 5-Oxopentanoate -> 2 H+ + NADH + Glutarate  (cytosol)
   Genes: WP_068687417.1 or WP_068756019.1

5. Glutaryl-CoA synthetase, EC 6.2.1.6
   ATP + CoA + Glutarate -> ADP + Phosphate + Glutaryl-CoA  (cytosol)

6. Glutaryl-CoA dehydrogenase (citosol), EC 1.3.99.7
   FAD + H+ + Glutaryl-CoA -> Crotonoyl-CoA + CO2 + FADH2  (cytosol)
   Genes: WP_068757010.1

Genes: WP_083948097.1, WP_068757010.1, WP_068687417.1, WP_068756019.1